Pathway: Toluene degradation - Kribbella soli
KEGG pathway ksl00623
Organism: Kribbella soli (Prokaryotes > Bacteria > Actinomycetota > Kribbella)
Derived from the reference map by orthology, which does not show that the pathway is active here.
Class: Metabolism > Xenobiotics biodegradation and metabolism

Reactions
* Benzaldehyde => Benzoate. Benzaldehyde + NAD+ + H2O <=> Benzoate + NADH + H+ (R01419, EC 1.2.1.28). Catalysed by benzaldehyde dehydrogenase (NAD): OG809_36400.
* 3-Hydroxybenzaldehyde => 3-Hydroxybenzoate. 3-Hydroxybenzaldehyde + NAD+ + H2O <=> 3-Hydroxybenzoate + NADH + H+ (R07667, EC 1.2.1.28). Catalysed by benzaldehyde dehydrogenase (NAD): OG809_36400.
* 4-Hydroxybenzaldehyde => 4-Hydroxybenzoate. 4-Hydroxybenzaldehyde + NAD+ + H2O <=> 4-Hydroxybenzoate + NADH + H+ (R01293, EC 1.2.1.28). Catalysed by benzaldehyde dehydrogenase (NAD): OG809_36400.
* 4-Methylcatechol => 3-Methyl-cis,cis-hexadienedioate. 4-Methylcatechol + Oxygen <=> 3-Methyl-cis,cis-hexadienedioate (R05299, EC 1.13.11.1). Catalysed by catechol 1,2-dioxygenase: catA (OG809_19780).
* 3-Methyl-cis,cis-hexadienedioate => 4-Methylmuconolactone. 4-Methylmuconolactone <=> 3-Methyl-cis,cis-hexadienedioate (R05300, EC 5.5.1.1). Catalysed by muconate cycloisomerase: OG809_32440.
* 3-Methyl-cis,cis-hexadienedioate <=> 3-Methylmuconolactone (R09229, EC 5.5.1.1). Catalysed by muconate cycloisomerase: OG809_32440.
